Purine metabolism - Polyodon spathula (Mississippi paddlefish)
KEGG pathway pspa00230
Organism: Polyodon spathula (Mississippi paddlefish) (Eukaryotes > Animals > Fishes > other Actinopterygii)
Genes are placed on KEGG's reference pathway by orthology. The organism may not use every step.
Class: Metabolism > Nucleotide metabolism

Adenine ribonucleotide degradation, AMP => Urate (module M00958, complete in this genome)
1) AMP => IMP. AMP + H2O <=> IMP + Ammonia (R00181, EC 3.5.4.6). Catalysed by AMP deaminase: ampd3b (121294788), 121299675, ampd1 (121299809), 121299812, 121329887.
2) IMP => Inosine. IMP + H2O <=> Inosine + Orthophosphate (R01126, EC 3.1.3.5). Catalysed by 5'-nucleotidase: 121295113, 121295425, 121303196, 121308378, 121315597, 121317453, 121321731, 121325129, 121330991; 5'-nucleotidase: nt5e (121315429), 121317614.
3) From the substrate of step 1: AMP => Adenosine. AMP + H2O <=> Adenosine + Orthophosphate (R00183, EC 3.1.3.5). Catalysed by 5'-nucleotidase: 121295113, 121295425, 121303196, 121308378, 121315597, 121317453, 121321731, 121325129, 121330991; 5'-nucleotidase: nt5e, 121317614.
4) Adenosine => Inosine. Adenosine + H2O <=> Inosine + Ammonia (R01560, EC 3.5.4.4). Catalysed by adenosine deaminase: ada (121297969); purine-nucleoside/S-methyl-5'-thioadenosine phosphorylase / adenosine deaminase: lacc1 (121320973); adenosine deaminase CECR1: 121318587.
5) Inosine <=> Hypoxanthine. Inosine + Orthophosphate <=> Hypoxanthine + alpha-D-Ribose 1-phosphate (R01863, EC 2.4.2.1). Catalysed by purine-nucleoside phosphorylase: 121296674, 121305304, 121307396, 121313195, 121314993, pnp4a (121319436), pnp6 (121325273); purine-nucleoside/S-methyl-5'-thioadenosine phosphorylase / adenosine deaminase: lacc1.
6) Hypoxanthine => Xanthine. Hypoxanthine + NAD+ + H2O <=> Xanthine + NADH + H+ (R01768, EC 1.17.1.4). Catalysed by xanthine dehydrogenase/oxidase: xdh (121315990). Alternatively: Hypoxanthine + Oxygen + H2O <=> Xanthine + Hydrogen peroxide (R01769, EC 1.17.3.2). Catalysed by xanthine dehydrogenase/oxidase: xdh.
7) Xanthine => Urate. Xanthine + NAD+ + H2O <=> Urate + NADH + H+ (R02103, EC 1.17.1.4). Catalysed by xanthine dehydrogenase/oxidase: xdh. Alternatively: Xanthine + H2O + Oxygen <=> Urate + Hydrogen peroxide (R02107, EC 1.17.3.2). Catalysed by xanthine dehydrogenase/oxidase: xdh.

Purine degradation, xanthine => urea (module M00546, complete in this genome)
1) Xanthine => Urate. Reaction R02103 (xdh), as in step 7 of module M00958. Alternatively: Reaction R02107 (xdh), as in step 7 of module M00958.
2) Urate => 5-Hydroxyisourate. Urate + Oxygen + H2O <=> 5-Hydroxyisourate + Hydrogen peroxide (R02106, EC 1.7.3.3). Catalysed by urate oxidase: uox (121331102).
3) 5-Hydroxyisourate => 5-Hydroxy-2-oxo-4-ureido-2,5-dihydro-1H-imidazole-5-carboxylate. 5-Hydroxyisourate + H2O <=> 5-Hydroxy-2-oxo-4-ureido-2,5-dihydro-1H-imidazole-5-carboxylate (R06601, EC 3.5.2.17). Catalysed by 5-hydroxyisourate hydrolase: 121296143, 121296329, 121325975.
4) 5-Hydroxy-2-oxo-4-ureido-2,5-dihydro-1H-imidazole-5-carboxylate => (S)-Allantoin. 5-Hydroxy-2-oxo-4-ureido-2,5-dihydro-1H-imidazole-5-carboxylate <=> (S)-Allantoin + CO2 (R06604, EC 4.1.1.97). Catalysed by 2-oxo-4-hydroxy-4-carboxy-5-ureidoimidazoline decarboxylase: urad (121302699).
5) (S)-Allantoin <=> Allantoate. (S)-Allantoin + H2O <=> Allantoate (R02425, EC 3.5.2.5). Catalysed by allantoinase: zgc:103559 (121323551).
6) Allantoate <=> Urea. Allantoate + H2O <=> (S)-Ureidoglycolate + Urea (R02422, EC 3.5.3.4). Catalysed by allantoicase: allc (121316598).

Guanine ribonucleotide biosynthesis, IMP => GDP,GTP (module M00050, complete in this genome)
1) IMP => Xanthosine 5'-phosphate. IMP + NAD+ + H2O <=> Xanthosine 5'-phosphate + NADH + H+ (R01130, EC 1.1.1.205). Catalysed by IMP dehydrogenase: impdh2 (121298345), 121309281, 121318183, 121319901.
2) Xanthosine 5'-phosphate => GMP. ATP + Xanthosine 5'-phosphate + Ammonia <=> AMP + Diphosphate + GMP (R01230, EC 6.3.5.2). Catalysed by GMP synthase (glutamine-hydrolysing): 121323248, 121327395. Alternatively: ATP + Xanthosine 5'-phosphate + L-Glutamine + H2O <=> AMP + Diphosphate + GMP + L-Glutamate (R01231, EC 6.3.5.2). Catalysed by GMP synthase (glutamine-hydrolysing): 121323248, 121327395.
3) GMP <=> GDP. ATP + GMP <=> ADP + GDP (R00332, EC 2.7.4.8). Catalysed by guanylate kinase: 121312078, guk1a (121312845), 121314290.
4) GDP <=> GTP. ATP + GDP <=> ADP + GTP (R00330, EC 2.7.4.6). Catalysed by nucleoside-diphosphate kinase: 121295623, 121295624, 121296075, 121296076, nme3 (121300880), nme6 (121317359), 121320577, 121327756, nme4 (121331028); adenylate/nucleoside-diphosphate kinase: ak9 (121315640).

Guanine ribonucleotide degradation, GMP => Urate (module M00959, complete in this genome)
1) GMP => Guanosine. GMP + H2O <=> Guanosine + Orthophosphate (R01227, EC 3.1.3.5). Catalysed by 5'-nucleotidase: 121295113, 121295425, 121303196, 121308378, 121315597, 121317453, 121321731, 121325129, 121330991; 5'-nucleotidase: nt5e, 121317614.
2) Guanosine <=> Guanine. Guanosine + Orthophosphate <=> Guanine + alpha-D-Ribose 1-phosphate (R02147, EC 2.4.2.1). Catalysed by purine-nucleoside phosphorylase: 121296674, 121305304, 121307396, 121313195, 121314993, pnp4a, pnp6; purine-nucleoside/S-methyl-5'-thioadenosine phosphorylase / adenosine deaminase: lacc1.
3) Guanine => Xanthine. Guanine + H2O <=> Xanthine + Ammonia (R01676, EC 3.5.4.3). Catalysed by guanine deaminase: 121299124, 121319097.
4) Xanthine => Urate. Reaction R02103 (xdh), as in step 7 of module M00958. Alternatively: Reaction R02107 (xdh), as in step 7 of module M00958.

Deoxyribonucleotide biosynthesis, ADP/GDP/CDP/UDP => dATP/dGTP/dCTP/dUTP (module M00053, complete in this genome)
1) ADP => dADP. dADP + Thioredoxin disulfide + H2O <=> Thioredoxin + ADP (R02017, EC 1.17.4.1). Catalysed by ribonucleoside-diphosphate reductase subunit M1: rrm1 (121302884); ribonucleoside-diphosphate reductase subunit M2: 121308376, rrm2b (121314935), 121315396, 121317530.
2) dADP <=> dATP. ATP + dADP <=> ADP + dATP (R01137, EC 2.7.4.6). Catalysed by nucleoside-diphosphate kinase: 121295623, 121295624, 121296075, 121296076, nme3, nme6, 121320577, 121327756, nme4; adenylate/nucleoside-diphosphate kinase: ak9.
3) New starting compound: GDP => dGDP. dGDP + Thioredoxin disulfide + H2O <=> GDP + Thioredoxin (R02019, EC 1.17.4.1). Catalysed by ribonucleoside-diphosphate reductase subunit M1: rrm1; ribonucleoside-diphosphate reductase subunit M2: 121308376, rrm2b, 121315396, 121317530.
4) dGDP <=> dGTP. ATP + dGDP <=> ADP + dGTP (R01857, EC 2.7.4.6). Catalysed by nucleoside-diphosphate kinase: 121295623, 121295624, 121296075, 121296076, nme3, nme6, 121320577, 121327756, nme4; adenylate/nucleoside-diphosphate kinase: ak9.
5) New starting compound: CDP => dCDP. dCDP + Thioredoxin disulfide + H2O <=> Thioredoxin + CDP (R02024, EC 1.17.4.1). Catalysed by ribonucleoside-diphosphate reductase subunit M1: rrm1; ribonucleoside-diphosphate reductase subunit M2: 121308376, rrm2b, 121315396, 121317530.
6) dCDP => dCTP. ATP + dCDP <=> ADP + dCTP (R02326, EC 2.7.4.6). Catalysed by nucleoside-diphosphate kinase: 121295623, 121295624, 121296075, 121296076, nme3, nme6, 121320577, 121327756, nme4; adenylate/nucleoside-diphosphate kinase: ak9.
7) New starting compound: UDP => dUDP. dUDP + Thioredoxin disulfide + H2O <=> Thioredoxin + UDP (R02018, EC 1.17.4.1). Catalysed by ribonucleoside-diphosphate reductase subunit M1: rrm1; ribonucleoside-diphosphate reductase subunit M2: 121308376, rrm2b, 121315396, 121317530.
8) dUDP => dUTP. ATP + dUDP <=> ADP + dUTP (R02331, EC 2.7.4.6). Catalysed by nucleoside-diphosphate kinase: 121295623, 121295624, 121296075, 121296076, nme3, nme6, 121320577, 121327756, nme4; adenylate/nucleoside-diphosphate kinase: ak9.

De novo purine biosynthesis, PRPP + glutamine => IMP (module M00048, partly present)
1) 5-Phospho-alpha-D-ribose 1-diphosphate + L-Glutamine => 5-Phosphoribosylamine. 5-Phosphoribosylamine + Diphosphate + L-Glutamate <=> L-Glutamine + 5-Phospho-alpha-D-ribose 1-diphosphate + H2O (R01072, EC 2.4.2.14). Catalysed by amidophosphoribosyltransferase: ppat (121322004).
2) 5-Phosphoribosylamine => 5'-Phosphoribosylglycinamide. ATP + 5-Phosphoribosylamine + Glycine <=> ADP + Orthophosphate + 5'-Phosphoribosylglycinamide (R04144, EC 6.3.4.13). Catalysed by phosphoribosylamine--glycine ligase / phosphoribosylglycinamide formyltransferase / phosphoribosylformylglycinamidine cyclo-ligase: 121321000, 121327997.
3) 5'-Phosphoribosylglycinamide => 5'-Phosphoribosyl-N-formylglycinamide. 10-Formyltetrahydrofolate + 5'-Phosphoribosylglycinamide <=> Tetrahydrofolate + 5'-Phosphoribosyl-N-formylglycinamide (R04325, EC 2.1.2.2). Catalysed by phosphoribosylamine--glycine ligase / phosphoribosylglycinamide formyltransferase / phosphoribosylformylglycinamidine cyclo-ligase: 121321000, 121327997.
4) 5'-Phosphoribosyl-N-formylglycinamide => 2-(Formamido)-N1-(5'-phosphoribosyl)acetamidine. ATP + 5'-Phosphoribosyl-N-formylglycinamide + L-Glutamine + H2O <=> ADP + Orthophosphate + 2-(Formamido)-N1-(5'-phosphoribosyl)acetamidine + L-Glutamate (R04463, EC 6.3.5.3). Catalysed by phosphoribosylformylglycinamidine synthase: pfas (121326746).
5) 2-(Formamido)-N1-(5'-phosphoribosyl)acetamidine => Aminoimidazole ribotide. ATP + 2-(Formamido)-N1-(5'-phosphoribosyl)acetamidine <=> ADP + Orthophosphate + Aminoimidazole ribotide (R04208, EC 6.3.3.1). Catalysed by phosphoribosylamine--glycine ligase / phosphoribosylglycinamide formyltransferase / phosphoribosylformylglycinamidine cyclo-ligase: 121321000, 121327997.
6) Aminoimidazole ribotide => 5-Carboxyamino-1-(5-phospho-D-ribosyl)imidazole. Reaction R07404. No gene is listed for this step.
7) 5-Carboxyamino-1-(5-phospho-D-ribosyl)imidazole <=> 1-(5-Phospho-D-ribosyl)-5-amino-4-imidazolecarboxylate. Reaction R07405. No gene is listed for this step.
- Alternative to steps 6-7: Aminoimidazole ribotide <=> 1-(5-Phospho-D-ribosyl)-5-amino-4-imidazolecarboxylate. 1-(5-Phospho-D-ribosyl)-5-amino-4-imidazolecarboxylate <=> Aminoimidazole ribotide + CO2 (R04209, EC 4.1.1.21). Catalysed by phosphoribosylaminoimidazole carboxylase / phosphoribosylaminoimidazole-succinocarboxamide synthase: 121320173, 121326752.
8) 1-(5-Phospho-D-ribosyl)-5-amino-4-imidazolecarboxylate <=> 1-(5'-Phosphoribosyl)-5-amino-4-(N-succinocarboxamide)-imidazole. ATP + 1-(5-Phospho-D-ribosyl)-5-amino-4-imidazolecarboxylate + L-Aspartate <=> ADP + Orthophosphate + 1-(5'-Phosphoribosyl)-5-amino-4-(N-succinocarboxamide)-imidazole (R04591, EC 6.3.2.6). Catalysed by phosphoribosylaminoimidazole carboxylase / phosphoribosylaminoimidazole-succinocarboxamide synthase: 121320173, 121326752.
9) 1-(5'-Phosphoribosyl)-5-amino-4-(N-succinocarboxamide)-imidazole <=> 1-(5'-Phosphoribosyl)-5-amino-4-imidazolecarboxamide. Reaction R04559. No gene is listed for this step.
10) 1-(5'-Phosphoribosyl)-5-amino-4-imidazolecarboxamide => 1-(5'-Phosphoribosyl)-5-formamido-4-imidazolecarboxamide. 10-Formyltetrahydrofolate + 1-(5'-Phosphoribosyl)-5-amino-4-imidazolecarboxamide <=> Tetrahydrofolate + 1-(5'-Phosphoribosyl)-5-formamido-4-imidazolecarboxamide (R04560, EC 2.1.2.3). Catalysed by phosphoribosylaminoimidazolecarboxamide formyltransferase / IMP cyclohydrolase: 121322332, 121322538.
11) 1-(5'-Phosphoribosyl)-5-formamido-4-imidazolecarboxamide <=> IMP. IMP + H2O <=> 1-(5'-Phosphoribosyl)-5-formamido-4-imidazolecarboxamide (R01127, EC 3.5.4.10). Catalysed by phosphoribosylaminoimidazolecarboxamide formyltransferase / IMP cyclohydrolase: 121322332, 121322538.

Adenine ribonucleotide biosynthesis, IMP => ADP,ATP (module M00049, partly present)
1) IMP => N6-(1,2-Dicarboxyethyl)-AMP. GTP + IMP + L-Aspartate <=> GDP + Orthophosphate + N6-(1,2-Dicarboxyethyl)-AMP (R01135, EC 6.3.4.4). Catalysed by adenylosuccinate synthase: 121316059, 121317181, 121324610, 121330407.
2) N6-(1,2-Dicarboxyethyl)-AMP => AMP. Reaction R01083. No gene is listed for this step.
3) AMP <=> ADP. ATP + AMP <=> 2 ADP (R00127, EC 2.7.4.3). Catalysed by adenylate kinase: ak2 (121303352), 121303531, 121303621, ak8 (121309704), 121324404, 121326556, 121327392, 121330211, 121330462, 121331074; adenylate kinase: 121306511, 121312752; adenylate/nucleoside-diphosphate kinase: ak9. Alternatively: Nucleoside triphosphate + AMP <=> NDP + ADP (R00333, EC 2.7.4.10). Catalysed by nucleoside-triphosphate--adenylate kinase: 121297937, 121319768.
4) ADP <=> ATP. ATP + NDP <=> ADP + Nucleoside triphosphate (R00331, EC 2.7.4.6). Catalysed by nucleoside-diphosphate kinase: 121295623, 121295624, 121296075, 121296076, nme3, nme6, 121320577, 121327756, nme4; adenylate/nucleoside-diphosphate kinase: ak9.

Further reactions
- D-Ribose 5-phosphate => 5-Phospho-alpha-D-ribose 1-diphosphate. ATP + D-Ribose 5-phosphate <=> AMP + 5-Phospho-alpha-D-ribose 1-diphosphate (R01049, EC 2.7.6.1). Catalysed by ribose-phosphate pyrophosphokinase: 121295615, 121318738, 121320650, 121327988.
- 1-(5'-Phosphoribosyl)-5-amino-4-imidazolecarboxamide <=> 5-Amino-4-imidazolecarboxyamide. 1-(5'-Phosphoribosyl)-5-amino-4-imidazolecarboxamide + Diphosphate <=> 5-Amino-4-imidazolecarboxyamide + 5-Phospho-alpha-D-ribose 1-diphosphate (R04378, EC 2.4.2.7). Catalysed by adenine phosphoribosyltransferase: aprt (121307599).
- Hypoxanthine => IMP. IMP + Diphosphate <=> Hypoxanthine + 5-Phospho-alpha-D-ribose 1-diphosphate (R01132, EC 2.4.2.8). Catalysed by hypoxanthine phosphoribosyltransferase: 121295670, 121296607, 121318876, 121326206.
- Adenine <=> Deoxyadenosine. Deoxyadenosine + Orthophosphate <=> Adenine + 2-Deoxy-D-ribose 1-phosphate (R02557, EC 2.4.2.1). Catalysed by purine-nucleoside phosphorylase: 121296674, 121305304, 121307396, 121313195, 121314993, pnp4a, pnp6.
- Deoxyadenosine => dAMP. ATP + Deoxyadenosine <=> ADP + dAMP (R02089, EC 2.7.1.76). Catalysed by deoxycitidine/deoxyadenosine/deoxyguanosine kinase: 121300169, zgc:110540 (121324157).
- dAMP <=> dADP. ATP + dAMP <=> ADP + dADP (R01547, EC 2.7.4.3). Catalysed by adenylate kinase: ak2, 121303531, 121303621, ak8, 121324404, 121326556, 121327392, 121330211, 121330462, 121331074; adenylate kinase: 121306511, 121312752; adenylate/nucleoside-diphosphate kinase: ak9.
- dAMP <=> Deoxyadenosine. dAMP + H2O <=> Deoxyadenosine + Orthophosphate (R02088, EC 3.1.3.5, 3.1.3.89). Catalysed by 5'-nucleotidase: 121295113, 121295425, 121303196, 121308378, 121315597, 121317453, 121321731, 121325129, 121330991; 5'-deoxynucleotidase: hddc2 (121316508); 5'-nucleotidase: nt5e, 121317614.
- Deoxyadenosine => Deoxyinosine. Deoxyadenosine + H2O <=> Deoxyinosine + Ammonia (R02556, EC 3.5.4.4). Catalysed by adenosine deaminase: ada; adenosine deaminase CECR1: 121318587.
- Deoxyinosine <=> Hypoxanthine. Deoxyinosine + Orthophosphate <=> Hypoxanthine + 2-Deoxy-D-ribose 1-phosphate (R02748, EC 2.4.2.1). Catalysed by purine-nucleoside phosphorylase: 121296674, 121305304, 121307396, 121313195, 121314993, pnp4a, pnp6.
- Adenine => 8-Hydroxyadenine. Adenine + NAD+ + H2O <=> 8-Hydroxyadenine + NADH + H+ (R12987, EC 1.17.1.4). Catalysed by xanthine dehydrogenase/oxidase: xdh.
- 8-Hydroxyadenine => 2,8-Dihydroxyadenine. 8-Hydroxyadenine + NAD+ + H2O <=> 2,8-Dihydroxyadenine + NADH + H+ (R12988, EC 1.17.1.4). Catalysed by xanthine dehydrogenase/oxidase: xdh.
- 8-Hydroxyadenine => 2,8-Dihydroxyadenine. 8-Hydroxyadenine + H2O + Oxygen <=> 2,8-Dihydroxyadenine + Hydrogen peroxide (R12990, EC 1.17.3.2). Catalysed by xanthine dehydrogenase/oxidase: xdh.
- Adenine => 8-Hydroxyadenine. Adenine + H2O + Oxygen <=> 8-Hydroxyadenine + Hydrogen peroxide (R12989, EC 1.17.3.2). Catalysed by xanthine dehydrogenase/oxidase: xdh.
- AMP <=> Adenine. AMP + Diphosphate <=> Adenine + 5-Phospho-alpha-D-ribose 1-diphosphate (R00190, EC 2.4.2.7). Catalysed by adenine phosphoribosyltransferase: aprt.
- Adenosine <=> AMP. ATP + Adenosine <=> ADP + AMP (R00185, EC 2.7.1.20). Catalysed by adenosine kinase: 121321812, 121326127.
- Adenosine <=> Adenine. Adenosine + Orthophosphate <=> Adenine + alpha-D-Ribose 1-phosphate (R01561, EC 2.4.2.1). Catalysed by purine-nucleoside phosphorylase: 121296674, 121305304, 121307396, 121313195, 121314993, pnp4a, pnp6; purine-nucleoside/S-methyl-5'-thioadenosine phosphorylase / adenosine deaminase: lacc1.
- Xanthine => Xanthosine 5'-phosphate. Xanthosine 5'-phosphate + Diphosphate <=> Xanthine + 5-Phospho-alpha-D-ribose 1-diphosphate (R02142, EC 2.4.2.8). Catalysed by hypoxanthine phosphoribosyltransferase: 121295670, 121296607, 121318876, 121326206.
- Xanthosine 5'-phosphate => Xanthosine. Xanthosine 5'-phosphate + H2O <=> Xanthosine + Orthophosphate (R02719, EC 3.1.3.5). Catalysed by 5'-nucleotidase: 121295113, 121295425, 121303196, 121308378, 121315597, 121317453, 121321731, 121325129, 121330991; 5'-nucleotidase: nt5e, 121317614.
- Xanthosine <=> Xanthine. Xanthosine + Orthophosphate <=> Xanthine + alpha-D-Ribose 1-phosphate (R02297, EC 2.4.2.1). Catalysed by purine-nucleoside phosphorylase: 121296674, 121305304, 121307396, 121313195, 121314993, pnp4a, pnp6.
- ADP => AMP. ADP + H2O <=> AMP + Orthophosphate (R00122, EC 3.6.1.5). Catalysed by apyrase: entpd8 (121306722), 121308576, 121313858, 121321535, entpd1 (121325967).
- P1,P4-Bis(5'-adenosyl)tetraphosphate => ATP. P1,P4-Bis(5'-adenosyl)tetraphosphate + H2O <=> ATP + AMP (R00184, EC 3.6.1.17). Catalysed by bis(5'-nucleosidyl)-tetraphosphatase: 121304784, nudt2 (121307145).
- ATP => ADP. ATP + H2O <=> ADP + Orthophosphate (R00086, EC 3.6.1.15, 3.6.1.5, 3.6.1.-). Catalysed by adenosinetriphosphatase: entpd2a.1 (121310831); apyrase: entpd8, 121308576, 121313858, 121321535, entpd1; nucleoside-triphosphatase: ntpcr (121316066).
- ATP => AMP. ATP + H2O <=> AMP + Diphosphate (R00087, EC 3.6.1.9). Catalysed by ectonucleotide pyrophosphatase/phosphodiesterase family member 1/3: 121314890, enpp1 (121315886), 121317006.
- ATP => 3',5'-Cyclic AMP. ATP <=> 3',5'-Cyclic AMP + Diphosphate (R00089, EC 4.6.1.1). Catalysed by adenylate cyclase 1: 121313146, 121314511; adenylate cyclase 2: 121309305, 121314788; adenylate cyclase 3: adcy3a (121316002); adenylate cyclase 4: 121305249, 121307360; adenylate cyclase 5: 121322506, 121322974; adenylate cyclase 6: adcy6a (121309011); adenylate cyclase 7: 121296167, 121325516; adenylate cyclase 8: adcy8 (121309014); adenylate cyclase 9: 121300452, 121330489; adenylate cyclase 10: 121321955.
- 3',5'-Cyclic AMP => AMP. 3',5'-Cyclic AMP + H2O <=> AMP (R00191, EC 3.1.4.17, 3.1.4.53). Catalysed by 3',5'-cyclic-nucleotide phosphodiesterase: 121295496; cAMP-specific phosphodiesterase 4: 121300555, 121300832, 121301411, 121309143, 121316796, 121327097, 121330864; cGMP-inhibited 3',5'-cyclic phosphodiesterase B: 121294654, 121329848; dual 3',5'-cyclic-AMP and -GMP phosphodiesterase 11: 121313620, pde11al (121314012), 121322226, 121322545; calcium/calmodulin-dependent 3',5'-cyclic nucleotide phosphodiesterase: 121308907, 121311801, 121312756, 121314215, 121321439, 121323547; cGMP-dependent 3',5'-cyclic phosphodiesterase: pde2a (121320367); high affinity cAMP-specific 3',5'-cyclic phosphodiesterase 7: 121313384, 121314330, 121315869, 121316989; high affinity cAMP-specific and IBMX-insensitive 3',5'-cyclic phosphodiesterase 8: 121294757, 121298907, 121305242, 121313606; cAMP and cAMP-inhibited cGMP 3',5'-cyclic phosphodiesterase 10: 121315642, 121316721; cGMP-inhibited 3',5'-cyclic phosphodiesterase A: 121317997, 121320102.
- GMP => IMP. IMP + Ammonia + NADP+ <=> GMP + NADPH + H+ (R01134, EC 1.7.1.7). Catalysed by GMP reductase: 121305328, 121313342, 121314827.
- Guanine => GMP. GMP + Diphosphate <=> Guanine + 5-Phospho-alpha-D-ribose 1-diphosphate (R01229, EC 2.4.2.8). Catalysed by hypoxanthine phosphoribosyltransferase: 121295670, 121296607, 121318876, 121326206.
- GDP => GMP. GDP + H2O <=> GMP + Orthophosphate (R00328, EC 3.6.1.5, 3.6.1.6). Catalysed by apyrase: entpd8, 121308576, 121313858, 121321535, entpd1; ectonucleoside triphosphate diphosphohydrolase 5/6: 121315772, 121316873, 121324947, 121329816; soluble calcium-activated nucleotidase 1: cant1b (121295646), 121296255, 121307574; ectonucleoside triphosphate diphosphohydrolase 4: 121302434.
- dGTP => dGMP. dGTP + H2O <=> dGMP + Diphosphate (R01855, EC 3.6.1.-). Catalysed by XTP/dITP diphosphohydrolase: itpa (121330470).
- dGMP <=> Deoxyguanosine. dGMP + H2O <=> Deoxyguanosine + Orthophosphate (R01968, EC 3.1.3.5, 3.1.3.89). Catalysed by 5'-nucleotidase: 121295113, 121295425, 121303196, 121308378, 121315597, 121317453, 121321731, 121325129, 121330991; 5'-deoxynucleotidase: hddc2; 5'-nucleotidase: nt5e, 121317614.
- Deoxyguanosine <=> dGMP. ATP + Deoxyguanosine <=> ADP + dGMP (R01967, EC 2.7.1.113). Catalysed by deoxycitidine/deoxyadenosine/deoxyguanosine kinase: 121300169, zgc:110540; deoxyguanosine kinase: 121302384.
- dGMP <=> dGDP. ATP + dGMP <=> ADP + dGDP (R02090, EC 2.7.4.8). Catalysed by guanylate kinase: 121312078, guk1a, 121314290.
- dZMP => dZDP. dZMP + ATP <=> dZDP + ADP (R12852, EC 2.7.4.8). Catalysed by guanylate kinase: 121312078, guk1a, 121314290.
- dZDP => dZTP. dZDP + ATP <=> dZTP + ADP (R12853, EC 2.7.4.6). Catalysed by nucleoside-diphosphate kinase: 121295623, 121295624, 121296075, 121296076, nme3, nme6, 121320577, 121327756, nme4.
- Deoxyguanosine <=> Guanine. Deoxyguanosine + Orthophosphate <=> Guanine + 2-Deoxy-D-ribose 1-phosphate (R01969, EC 2.4.2.1). Catalysed by purine-nucleoside phosphorylase: 121296674, 121305304, 121307396, 121313195, 121314993, pnp4a, pnp6.
- GTP => GDP. GTP + H2O <=> GDP + Orthophosphate (R00335, EC 3.6.1.5). Catalysed by apyrase: entpd8, 121308576, 121313858, 121321535, entpd1.
- GTP => GMP. GTP + H2O <=> GMP + Diphosphate (R00426, EC 3.6.1.9). Catalysed by ectonucleotide pyrophosphatase/phosphodiesterase family member 1/3: 121314890, enpp1, 121317006.
- Guanosine 3'-diphosphate 5'-triphosphate <=> Guanosine 3',5'-bis(diphosphate). Guanosine 3'-diphosphate 5'-triphosphate + H2O <=> Guanosine 3',5'-bis(diphosphate) + Orthophosphate (R03409, EC 3.6.1.11). Catalysed by exopolyphosphatase: prune1 (121309864).
- Guanosine 3',5'-bis(diphosphate) <=> GDP. Guanosine 3',5'-bis(diphosphate) + H2O <=> GDP + Diphosphate (R00336, EC 3.1.7.2). Catalysed by guanosine-3',5'-bis(diphosphate) 3'-pyrophosphohydrolase: hddc3 (121294570), 121298526.
- GTP => 3',5'-Cyclic GMP. GTP <=> 3',5'-Cyclic GMP + Diphosphate (R00434, EC 4.6.1.1, 4.6.1.2). Catalysed by guanylate cyclase, other: 121297499, 121309871, 121324082; adenylate cyclase 1: 121313146, 121314511; adenylate cyclase 2: 121309305, 121314788; adenylate cyclase 3: adcy3a; adenylate cyclase 4: 121305249, 121307360; adenylate cyclase 5: 121322506, 121322974; adenylate cyclase 6: adcy6a; adenylate cyclase 7: 121296167, 121325516; adenylate cyclase 8: adcy8; adenylate cyclase 9: 121300452, 121330489; adenylate cyclase 10: 121321955; guanylate cyclase soluble subunit alpha: gucy1a2 (121320459), 121322959, 121326435; guanylate cyclase soluble subunit beta: gucy1b1 (121295205), gucy1b2 (121321092), 121323450, 121326609; heat-stable enterotoxin receptor: 121306199; guanylate cyclase 2D/E: 121305656; guanylate cyclase 2F: gc2 (121317902), gucy2f (121321145); atrial natriuretic peptide receptor 1: 121306985; atrial natriuretic peptide receptor 2: 121301817, 121315978, 121323913, 121326529, 121330699; guanylate cyclase 2G: 121321624, 121325852.
- 3',5'-Cyclic GMP => GMP. 3',5'-Cyclic GMP + H2O <=> GMP (R01234, EC 3.1.4.17, 3.1.4.35). Catalysed by 3',5'-cyclic-nucleotide phosphodiesterase: 121295496; rod cGMP-specific 3',5'-cyclic phosphodiesterase subunit alpha: 121297460; cGMP-inhibited 3',5'-cyclic phosphodiesterase B: 121294654, 121329848; dual 3',5'-cyclic-AMP and -GMP phosphodiesterase 11: 121313620, pde11al, 121322226, 121322545; calcium/calmodulin-dependent 3',5'-cyclic nucleotide phosphodiesterase: 121308907, 121311801, 121312756, 121314215, 121321439, 121323547; rod cGMP-specific 3',5'-cyclic phosphodiesterase subunit beta: pde6b (121295713), 121328584; cone cGMP-specific 3',5'-cyclic phosphodiesterase subunit alpha': 121322008, 121326183; retinal rod rhodopsin-sensitive cGMP 3',5'-cyclic phosphodiesterase subunit delta: 121322641, 121326523; retinal rod rhodopsin-sensitive cGMP 3',5'-cyclic phosphodiesterase subunit gamma: 121294111, 121295308, 121296584, 121300985, 121330861; high affinity cGMP-specific 3',5'-cyclic phosphodiesterase 9: 121309463, 121322497; cGMP-specific 3',5'-cyclic phosphodiesterase: 121295487, pde5ab (121322700); cGMP-dependent 3',5'-cyclic phosphodiesterase: pde2a; cAMP and cAMP-inhibited cGMP 3',5'-cyclic phosphodiesterase 10: 121315642, 121316721; cGMP-inhibited 3',5'-cyclic phosphodiesterase A: 121317997, 121320102.
- GTP => P1,P4-Bis(5'-guanosyl) tetraphosphate. P1,P4-Bis(5'-guanosyl) tetraphosphate + H2O <=> GTP + GMP (R01232, EC 3.6.1.17). Catalysed by bis(5'-nucleosidyl)-tetraphosphatase: 121304784, nudt2.
- P1,P3-Bis(5'-adenosyl) triphosphate => ADP. P1,P3-Bis(5'-adenosyl) triphosphate + H2O <=> ADP + AMP (R00187, EC 3.6.1.29). Catalysed by bis(5'-adenosyl)-triphosphatase: 121298480, 121329317; ectonucleotide pyrophosphatase/phosphodiesterase family member 4: 121315626, 121317429.
- ITP => IDP. ITP + H2O <=> IDP + Orthophosphate (R00719, EC 3.6.1.5). Catalysed by apyrase: entpd8, 121308576, 121313858, 121321535, entpd1.
- IDP <=> ITP. ATP + IDP <=> ADP + ITP (R00722, EC 2.7.4.6). Catalysed by nucleoside-diphosphate kinase: 121295623, 121295624, 121296075, 121296076, nme3, nme6, 121320577, 121327756, nme4; adenylate/nucleoside-diphosphate kinase: ak9.
- ITP => IMP. ITP + H2O <=> IMP + Diphosphate (R00720, EC 3.6.1.66). Catalysed by XTP/dITP diphosphohydrolase: itpa.
- IDP => IMP. IDP + H2O <=> IMP + Orthophosphate (R00961, EC 3.6.1.5, 3.6.1.6, 3.6.1.64). Catalysed by apyrase: entpd8, 121308576, 121313858, 121321535, entpd1; ectonucleoside triphosphate diphosphohydrolase 5/6: 121315772, 121316873, 121324947, 121329816; soluble calcium-activated nucleotidase 1: cant1b, 121296255, 121307574; ectonucleoside triphosphate diphosphohydrolase 4: 121302434; U8 snoRNA-decapping enzyme: zgc:103759 (121329068).
- ADP-ribose => D-Ribose 5-phosphate. ADP-ribose + H2O <=> AMP + D-Ribose 5-phosphate (R01054, EC 3.6.1.13, 3.6.1.53). Catalysed by manganese-dependent ADP-ribose/CDP-alcohol diphosphatase: 121295923, 121296479; ADP-ribose diphosphatase / 8-oxo-dGDP phosphatase / ADP-D-ribose pyrophosphorylase: nudt5 (121319847); ADP-ribose diphosphatase: nudt9 (121306793).
- alpha-D-Ribose 1-phosphate <=> D-Ribose 5-phosphate (R01057, EC 5.4.2.2, 5.4.2.7). Catalysed by phosphoglucomutase: 121326356, 121331178; phosphoglucomutase / phosphopentomutase: 121320369, pgm2 (121323861).
- P1,P4-Bis(5'-xanthosyl) tetraphosphate => XTP. P1,P4-Bis(5'-xanthosyl) tetraphosphate + H2O <=> XTP + Xanthosine 5'-phosphate (R02805, EC 3.6.1.17). Catalysed by bis(5'-nucleosidyl)-tetraphosphatase: 121304784, nudt2.
- XTP => Xanthosine 5'-phosphate. XTP + H2O <=> Xanthosine 5'-phosphate + Diphosphate (R02720, EC 3.6.1.66). Catalysed by XTP/dITP diphosphohydrolase: itpa.
- dIDP <=> dITP. ATP + dIDP <=> ADP + dITP (R03530, EC 2.7.4.6). Catalysed by nucleoside-diphosphate kinase: 121295623, 121295624, 121296075, 121296076, nme3, nme6, 121320577, 121327756, nme4; adenylate/nucleoside-diphosphate kinase: ak9.
- dITP => 2'-Deoxyinosine 5'-phosphate. dITP + H2O <=> 2'-Deoxyinosine 5'-phosphate + Diphosphate (R03531, EC 3.6.1.66). Catalysed by XTP/dITP diphosphohydrolase: itpa.
- dIDP => 2'-Deoxyinosine 5'-phosphate. dIDP + H2O <=> 2'-Deoxyinosine 5'-phosphate + Orthophosphate (R10235, EC 3.6.1.64). Catalysed by U8 snoRNA-decapping enzyme: zgc:103759.
- Sulfate => Adenylyl sulfate. ATP + Sulfate <=> Diphosphate + Adenylyl sulfate (R00529, EC 2.7.7.4). Catalysed by 3'-phosphoadenosine 5'-phosphosulfate synthase: 121296422, 121321805, 121322490, 121325779.
- Adenylyl sulfate => 3'-Phosphoadenylyl sulfate. ATP + Adenylyl sulfate <=> ADP + 3'-Phosphoadenylyl sulfate (R00509, EC 2.7.1.25). Catalysed by 3'-phosphoadenosine 5'-phosphosulfate synthase: 121296422, 121321805, 121322490, 121325779.

Compounds on the reference map, across all species
ATP; ADP; CO2; Ammonia; AMP; GDP; Glycine; DNA; GTP; RNA; Glyoxylate; 3'-Phosphoadenylyl sulfate; Adenosine 3',5'-bisphosphate; Sulfate; L-Glutamine; ITP; Urea; IDP; D-Ribose 5-phosphate; 5-Phospho-alpha-D-ribose 1-diphosphate; IMP; dATP; GMP; Adenine; Carbamoyl phosphate; dADP; Oxalate; Adenosine; Adenylyl sulfate; Guanine; Hypoxanthine; dGTP; HCO3-; Inosine; ADP-ribose; Deoxyguanosine; dAMP; dGDP; dGMP; Urate; Xanthine; Guanosine; Allantoate; Deoxyadenosine; 3',5'-Cyclic AMP; (S)-Ureidoglycolate; alpha-D-Ribose 1-phosphate; Xanthosine 5'-phosphate; XTP; Oxalureate; 3',5'-Cyclic GMP; Guanosine 3',5'-bis(diphosphate); P1,P4-Bis(5'-adenosyl)tetraphosphate; P1,P4-Bis(5'-guanosyl) tetraphosphate; dIDP; dITP; 3'-AMP; Oxamate; Xanthosine; (S)-Ureidoglycine; (R)(-)-Allantoin; (S)-Allantoin; 2',3'-Cyclic AMP; N-Formiminoglycine; 5-Phosphoribosylamine; Aminoimidazole ribotide; Adenosine tetraphosphate; Inosine 5'-tetraphosphate; N6-(1,2-Dicarboxyethyl)-AMP; 5'-Phosphoribosylglycinamide; 5-Amino-4-imidazolecarboxyamide; 5'-Phosphoribosyl-N-formylglycinamide; P1,P4-Bis(5'-xanthosyl) tetraphosphate; Guanosine 3'-diphosphate 5'-triphosphate; 2-(Formamido)-N1-(5'-phosphoribosyl)acetamidine; 1-(5'-Phosphoribosyl)-5-amino-4-imidazolecarboxamide; 1-(5'-Phosphoribosyl)-5-formamido-4-imidazolecarboxamide; 1-(5-Phospho-D-ribosyl)-5-amino-4-imidazolecarboxylate; 1-(5'-Phosphoribosyl)-5-amino-4-(N-succinocarboxamide)-imidazole; 5-Aminoimidazole; Deoxyinosine; Urate-3-ribonucleoside; 5-Ureido-4-imidazole carboxylate; 5-Amino-4-imidazole carboxylate; Acetyl adenylate; Guanosine 3'-phosphate; 2',3'-Cyclic GMP; Imidazolone; 2'-Deoxyinosine 5'-phosphate; P1,P3-Bis(5'-adenosyl) triphosphate; 5'-Benzoylphosphoadenosine; 5'-Butyrylphosphoinosine; 5-Hydroxyisourate; 5-Hydroxy-2-oxo-4-ureido-2,5-dihydro-1H-imidazole-5-carboxylate; 5-Carboxyamino-1-(5-phospho-D-ribosyl)imidazole; N6-Succino-2-amino-2'-deoxyadenylate; dZMP; dZDP; dZTP; 8-Hydroxyadenine; 2,8-Dihydroxyadenine

Modules complete in this genome
- Guanine ribonucleotide biosynthesis, IMP => GDP,GTP (M00050)
- Deoxyribonucleotide biosynthesis, ADP/GDP/CDP/UDP => dATP/dGTP/dCTP/dUTP (M00053)
- PRPP biosynthesis, ribose-5P => PRPP (M00005)
- Purine degradation, xanthine => urea (M00546)
- Guanine ribonucleotide degradation, GMP => Urate (M00959)
- Adenine ribonucleotide degradation, AMP => Urate (M00958)

Related pathways
- Pentose phosphate pathway; Arginine biosynthesis; Alanine, aspartate and glutamate metabolism; Glycine, serine and threonine metabolism; Histidine metabolism; Glyoxylate and dicarboxylate metabolism; Thiamine metabolism; Riboflavin metabolism; Folate biosynthesis
